Organism: Actinidia chinensis
Source: MapMan bin assignment (PLAZA 5.0)

Genes assigned to this bin (1):
- Actinidia15495

MapMan bin: Enzyme classification > EC_1 oxidoreductases > EC_1.11 oxidoreductase acting on peroxide as acceptor
Identifier: 50.1.11
Parent bin: Enzyme classification > EC_1 oxidoreductases
